Glycogen biosynthesis in Blastococcus aurantiacus

Class: Glycan biosynthesis. Proteins placed by automatic annotation (unreviewed entries).

Member: glucose-1-phosphate adenylyltransferase (EC 2.7.7.27). Genes: glgC (SAMN05660662_1434, A0A1G7JCL4)
  alpha-D-glucose 1-phosphate + ATP + H(+) = ADP-alpha-D-glucose + diphosphate [RHEA:12120]
Member: maltokinase (EC 2.7.1.175). Genes: SAMN05660662_1962 (A0A1G7KM67)
  D-maltose + ATP = alpha-maltose 1-phosphate + ADP + H(+) [RHEA:31915]
Other members. Genes: glgB (SAMN05660662_1963, A0A1G7KNM3)
